Tetrahydrofolate biosynthesis in Listeria aquatica FSL S10-1188

Class: Cofactor biosynthesis. Proteins placed by automatic annotation (unreviewed entries).

Sub-pathway: 2-amino-4-hydroxy-6-hydroxymethyl-7,8-dihydropteridine diphosphate from 7,8-dihydroneopterin triphosphate
Step 3 of 4: dihydroneopterin aldolase (EC 4.1.2.25). Genes: MAQA_15651 (W7B1U1)
  7,8-dihydroneopterin = 6-hydroxymethyl-7,8-dihydropterin + glycolaldehyde [RHEA:10540]
Step 4 of 4: 2-amino-4-hydroxy-6-hydroxymethyldihydropteridine diphosphokinase (EC 2.7.6.3). Genes: MAQA_15656 (W7ASS7), MAQA_15661 (W7B9U1)
  6-hydroxymethyl-7,8-dihydropterin + ATP = (7,8-dihydropterin-6-yl)methyl diphosphate + AMP + H(+) [RHEA:11412]

Sub-pathway: 7,8-dihydrofolate from 2-amino-4-hydroxy-6-hydroxymethyl-7,8-dihydropteridine diphosphate and 4-aminobenzoate
Step 1 of 2: dihydropteroate synthase (EC 2.5.1.15). Genes: MAQA_15646 (W7ATY8)
  (7,8-dihydropterin-6-yl)methyl diphosphate + 4-aminobenzoate = 7,8-dihydropteroate + diphosphate [RHEA:19949]

Sub-pathway: 5,6,7,8-tetrahydrofolate from 7,8-dihydrofolate
Step 1 of 1: dihydrofolate reductase (EC 1.5.1.3). Genes: MAQA_05183 (W7B9H9)
  (6S)-5,6,7,8-tetrahydrofolate + NADP(+) = 7,8-dihydrofolate + NADPH + H(+) [RHEA:15009]
